Dimethylallyl diphosphate biosynthesis in Streptomyces luteoverticillatus

Class: Isoprenoid biosynthesis. Proteins placed by automatic annotation (unreviewed entries).

Sub-pathway: dimethylallyl diphosphate from (2E)-4-hydroxy-3-methylbutenyl diphosphate
Step 1 of 1: 4-hydroxy-3-methylbut-2-enyl diphosphate reductase (EC 1.17.7.4). Genes: ispH (EKH77_20655, A0A3S9PLU1)
  isopentenyl diphosphate + 2 oxidized [2Fe-2S]-[ferredoxin] + H2O = (2E)-4-hydroxy-3-methylbut-2-enyl diphosphate + 2 reduced [2Fe-2S]-[ferredoxin] + 2 H(+) [RHEA:24488]
  dimethylallyl diphosphate + 2 oxidized [2Fe-2S]-[ferredoxin] + H2O = (2E)-4-hydroxy-3-methylbut-2-enyl diphosphate + 2 reduced [2Fe-2S]-[ferredoxin] + 2 H(+) [RHEA:24825]

Sub-pathway: dimethylallyl diphosphate from isopentenyl diphosphate
Step 1 of 1: isopentenyl-diphosphate Delta-isomerase (EC 5.3.3.2). Genes: idi (EKH77_26550, A0A3S9PPL4)
  isopentenyl diphosphate = dimethylallyl diphosphate [RHEA:23284]
